CEP152: predicted functional interactions
Reactome functional interaction network. Organism: Homo sapiens.

- CEP152 has a predicted functional interaction (classifier score) with CNTROB (0.92), DEUP1 (0.91), KIAA0753 (0.89), SASS6 (0.97), STIL (0.93), WDR62 (0.90).